One subsystem of EMBL GEMs Massilia yuzhufengensis CGMCC 1 12041, a genome-scale metabolic model of Massilia yuzhufengensis CGMCC 1 12041: 4 reactions and 3 genes.
The model file names no subsystems; reactions are grouped by the subsystem or pathway that their identifiers have in BiGG, VMH, KEGG or MetaCyc, so a group may be only a fragment of its pathway.

1. Nicotinate-mononucleotide adenylyltransferase, EC 6.3.5.1
   ATP + Deamino-NAD+ + L-Glutamine + H2O => AMP + L-Glutamate + H+ + NAD+ + Diphosphate  (cytosol)
   Genes: WP_091870928.1 or WP_091875853.1

2. Nicotinamide ribonucleotide phosphohydrolase, EC 3.1.3.5
   H2O + NMN => Phosphate + N Ribosylnicotinamide C11H15N2O5  (cytosol)
   Genes: WP_091876488.1

3. Nicotinate D-ribonucleotide synthase (ATP), EC 2.7.1.173
   ATP + Nicotinate D-ribonucleoside => ADP + H+ + Nicotinate D-ribonucleotide  (cytosol)
   Genes: WP_091876488.1

4. 5'-nucleotidase, EC 3.1.3.5
   H2O + Nicotinate D-ribonucleotide => Phosphate + Nicotinate D-ribonucleoside  (cytosol)

Genes: WP_091870928.1, WP_091875853.1, WP_091876488.1

Subsystem: NAD Metabolism